Organism: Pseudomonas abietaniphila. Proteins placed by automatic annotation (unreviewed entries).

Sub-pathway: prephenate from chorismate
Step 1 of 1: chorismate mutase (EC 5.4.99.5); prephenate dehydratase (EC 4.2.1.51). Genes: SAMN05216605_10665 (A0A1G8BU86)
  chorismate = prephenate [RHEA:13897]
  prephenate + H(+) = 3-phenylpyruvate + CO2 + H2O [RHEA:21648]

Not placed at a step:
Other members. Genes: SAMN05216605_104278 (A0A1G7ZI28)

Pathway: prephenate biosynthesis (metabolic intermediate biosynthesis) in Pseudomonas abietaniphila.
